Organism: Phyllostachys edulis
Source: MapMan bin assignment (PLAZA 5.0)

Genes assigned to this bin (9):
PH02Gene22220, PH02Gene22221, PH02Gene03499, PH02Gene22223, PH02Gene03498, PH02Gene04132, PH02Gene04131, PH02Gene03484, PH02Gene03489

MapMan bin: Protein homeostasis > protein quality control > smallHsp holdase chaperone activities > class-C-I protein
Identifier: 19.1.8.1
Parent bin: Protein homeostasis > protein quality control > smallHsp holdase chaperone activities
